A KEGG organism pathway
Organism: Vibrio astriarenae (Prokaryotes > Bacteria > other Gammaproteobacteria > Vibrio)
Derived from the reference map by orthology, which does not show that the pathway is active here.

## Reaction sequence 1
Step 1: D-Galactose <=> alpha-D-Galactose (R10619, EC 5.1.3.3). Catalysed by aldose 1-epimerase: GT360_01145, GT360_07965, GT360_08000, GT360_16165, galM (GT360_16325).
Step 2: alpha-D-Galactose => alpha-D-Galactose 1-phosphate. ATP + alpha-D-Galactose <=> ADP + alpha-D-Galactose 1-phosphate (R01092, EC 2.7.1.6). Catalysed by galactokinase: galK (GT360_16195).
Step 3: alpha-D-Galactose 1-phosphate + UDP-glucose <=> UDP-alpha-D-galactose + D-Glucose 1-phosphate. UDP-glucose + alpha-D-Galactose 1-phosphate <=> D-Glucose 1-phosphate + UDP-alpha-D-galactose (R00955, EC 2.7.7.12). Catalysed by UDPglucose--hexose-1-phosphate uridylyltransferase: GT360_16190.
Step 4: UDP-alpha-D-galactose <=> UDP-glucose. UDP-glucose <=> UDP-alpha-D-galactose (R00291, EC 5.1.3.2). Catalysed by UDP-glucose 4-epimerase: galE (GT360_16185), galE (GT360_17235).

## Further reactions
- 2-Dehydro-3-deoxy-D-galactonate => 2-Dehydro-3-deoxy-6-phospho-D-galactonate. ATP + 2-Dehydro-3-deoxy-D-galactonate <=> ADP + 2-Dehydro-3-deoxy-6-phospho-D-galactonate (R03387, EC 2.7.1.58). Catalysed by 2-dehydro-3-deoxygalactonokinase: GT360_19105.
- 2-Dehydro-3-deoxy-6-phospho-D-galactonate => D-Glyceraldehyde 3-phosphate. 2-Dehydro-3-deoxy-6-phospho-D-galactonate <=> Pyruvate + D-Glyceraldehyde 3-phosphate (R01064, EC 4.1.2.21). Catalysed by 2-dehydro-3-deoxyphosphogalactonate aldolase: GT360_19100.
- D-Tagatose 6-phosphate <=> D-Tagatose 1,6-bisphosphate. D-Tagatose 6-phosphate + ATP <=> D-Tagatose 1,6-bisphosphate + ADP (R03236, EC 2.7.1.11). Catalysed by 6-phosphofructokinase 1: pfkA (GT360_01505).
- D-Tagatose 6-phosphate <=> D-Tagatose 1,6-bisphosphate. CTP + D-Tagatose 6-phosphate <=> CDP + D-Tagatose 1,6-bisphosphate (R03237, EC 2.7.1.11). Catalysed by 6-phosphofructokinase 1: pfkA.
- D-Tagatose 6-phosphate <=> D-Tagatose 1,6-bisphosphate. UTP + D-Tagatose 6-phosphate <=> UDP + D-Tagatose 1,6-bisphosphate (R03238, EC 2.7.1.11). Catalysed by 6-phosphofructokinase 1: pfkA.
- D-Tagatose 6-phosphate <=> D-Tagatose 1,6-bisphosphate. ITP + D-Tagatose 6-phosphate <=> IDP + D-Tagatose 1,6-bisphosphate (R03239, EC 2.7.1.11). Catalysed by 6-phosphofructokinase 1: pfkA.
- Lactose => alpha-D-Glucose + D-Galactose. Lactose + H2O <=> alpha-D-Glucose + D-Galactose (R01678, EC 3.2.1.23). Catalysed by beta-galactosidase: GT360_06755, GT360_09950.
- Galactan => D-Galactose. Galactan + H2O <=> D-Galactose + Galactan (R01105, EC 3.2.1.23). Catalysed by beta-galactosidase: GT360_06755, GT360_09950.
- alpha-D-Galactosyl-(1->3)-1D-myo-inositol <=> D-Galactose + myo-Inositol. alpha-D-Galactosyl-(1->3)-1D-myo-inositol + H2O <=> myo-Inositol + D-Galactose (R01194, EC 3.2.1.22). Catalysed by alpha-galactosidase: GT360_09155, GT360_09935, GT360_14860.
- Raffinose => Sucrose. Raffinose + H2O <=> D-Galactose + Sucrose (R01103, EC 3.2.1.22). Catalysed by alpha-galactosidase: GT360_09155, GT360_09935, GT360_14860.
- Sucrose => D-Glucose + D-Fructose. Sucrose + H2O <=> D-Fructose + D-Glucose (R00801, EC 3.2.1.20). Catalysed by alpha-glucosidase: malZ (GT360_20840).
- Melibiose => D-Galactose + D-Glucose. Melibiose + H2O <=> D-Galactose + D-Glucose (R01101, EC 3.2.1.22). Catalysed by alpha-galactosidase: GT360_09155, GT360_09935, GT360_14860.
- Stachyose => D-Galactose + Raffinose. Stachyose + H2O <=> Raffinose + D-Galactose (R03634, EC 3.2.1.22). Catalysed by alpha-galactosidase: GT360_09155, GT360_09935, GT360_14860.
- D-Gal alpha 1->6D-Gal alpha 1->6D-Glucose => Melibiose + D-Galactose. D-Gal alpha 1->6D-Gal alpha 1->6D-Glucose + H2O <=> D-Galactose + Melibiose (R05549, EC 3.2.1.22). Catalysed by alpha-galactosidase: GT360_09155, GT360_09935, GT360_14860.
- D-Glucose 1-phosphate <=> UDP-glucose. UTP + D-Glucose 1-phosphate <=> Diphosphate + UDP-glucose (R00289, EC 2.7.7.9). Catalysed by UTP--glucose-1-phosphate uridylyltransferase: galU (GT360_12715), galU (GT360_13505).
- D-Glucose 1-phosphate <=> alpha-D-Glucose 6-phosphate (R00959, EC 5.4.2.2). Catalysed by phosphoglucomutase: GT360_10430.
- 3-beta-D-Galactosyl-sn-glycerol <=> Glycerol + D-Galactose. 3-beta-D-Galactosyl-sn-glycerol + H2O <=> D-Galactose + Glycerol (R01104, EC 3.2.1.22). Catalysed by alpha-galactosidase: GT360_09155, GT360_09935, GT360_14860.
- Epimelibiose <=> D-Mannose + D-Galactose. Epimelibiose + H2O <=> D-Mannose + D-Galactose (R01329, EC 3.2.1.22). Catalysed by alpha-galactosidase: GT360_09155, GT360_09935, GT360_14860.
- Melibiitol <=> D-Sorbitol + D-Galactose. Melibiitol + H2O <=> D-Sorbitol + D-Galactose (R02926, EC 3.2.1.22). Catalysed by alpha-galactosidase: GT360_09155, GT360_09935, GT360_14860.

This pathway is Galactose metabolism - Vibrio astriarenae.
KEGG pathway vas00052
Class: Metabolism > Carbohydrate metabolism

## Modules complete in this genome
- Galactose degradation, Leloir pathway, galactose => alpha-D-glucose-1P (M00632)
- UDP-Gal biosynthesis, Gal => UDP-Gal (M00554)
